# Ascorbate and aldarate metabolism - Bidens hawaiensis
KEGG pathway bhw00053
Organism: Bidens hawaiensis (Eukaryotes > Plants > Eudicots > Daisy family)
Projected from a reference pathway through KEGG orthologs, so not all of it need apply to this organism.
Only part of this genome's gene assignments is listed here.
Class: Metabolism > Carbohydrate metabolism

## Reactions
* D-Glucuronate <=> L-Gulonate. L-Gulonate + NADP+ <=> D-Glucuronate + NADPH + H+ (R01481, EC 1.1.1.2). Catalysed by alcohol dehydrogenase (NADP+): 143564508, 143598520, 143600196, 143617055, 143617576.
* myo-Inositol => D-Glucuronate. myo-Inositol + Oxygen <=> D-Glucuronate + H2O (R01184, EC 1.13.99.1). Catalysed by inositol oxygenase: 143590056.
* beta-L-Galactose 1-phosphate => L-Galactose. beta-L-Galactose 1-phosphate + H2O <=> L-Galactose + Orthophosphate (R07674, EC 3.1.3.93). Catalysed by inositol-phosphate phosphatase / L-galactose 1-phosphate phosphatase: 143601546.
* L-Galactono-1,4-lactone => Ascorbate. L-Galactono-1,4-lactone + 2 Ferricytochrome c <=> Ascorbate + 2 Ferrocytochrome c + 2 H+ (R00640, EC 1.3.2.3). Catalysed by L-galactono-1,4-lactone dehydrogenase: 143588395.
* D-Glucuronolactone <=> D-Glucarate. D-Glucuronolactone + NAD+ + 2 H2O <=> D-Glucarate + NADH + H+ (R02957, EC 1.2.1.3). Catalysed by aldehyde dehydrogenase family 7 member A1: 143617587.
* Ascorbate => Dehydroascorbate. Oxygen + 2 Ascorbate <=> 2 Dehydroascorbate + 2 H2O (R00068, EC 1.10.3.3). Catalysed by L-ascorbate oxidase: 143529745, 143532940, 143598161.
* Ascorbate => Dehydroascorbate. Ascorbate + 2 Ferricytochrome c <=> Dehydroascorbate + 2 Ferrocytochrome c + 2 H+ (R07679, EC 1.3.2.3). Catalysed by L-galactono-1,4-lactone dehydrogenase: 143588395.
* Ascorbate => Monodehydroascorbate. 2 Ascorbate + Hydrogen peroxide <=> 2 Monodehydroascorbate + 2 H2O (R09540, EC 1.11.1.11). Catalysed by L-ascorbate peroxidase: 143624328, 143626949.

## Modules complete in this genome
* UDP-GlcA biosynthesis, myo-inositol => GlcA => UDP-GlcA (M00994)
